MapMan bin: Nutrient uptake > metal homeostasis > iron > chelation-based strategy uptake > phytosiderophore biosynthesis > nicotianamine amino transferase
Species: Triticum turgidum
Database: MapMan bin assignment (PLAZA 5.0)
Identifier: 25.4.2.2.1.2
Parent bin: Nutrient uptake > metal homeostasis > iron > chelation-based strategy uptake > phytosiderophore biosynthesis

Genes assigned to this bin (3):
- TRITD1Av1G179020
- TRITD1Bv1G165150
- TRITD1Bv1G165190
